Glycerol degradation via glycerol kinase pathway in Mesorhizobium sangaii

Class: Polyol metabolism. Proteins placed by automatic annotation (unreviewed entries).

Sub-pathway: sn-glycerol 3-phosphate from glycerol
Step 1 of 1: glycerol kinase (EC 2.7.1.30). Genes: glpK (HNQ71_003773, A0A841PLY0)
  glycerol + ATP = sn-glycerol 3-phosphate + ADP + H(+) [RHEA:21644]
